Carbon fixation pathways in prokaryotes - Knoellia sp. S7-12
KEGG pathway kno00720
Organism: Knoellia sp. S7-12 (Prokaryotes > Bacteria > Actinomycetota > Knoellia)
The steps and any description are KEGG's general ones. This genome's genes are matched to them by orthology.
Only part of this genome's gene assignments is listed here.
Class: Metabolism > Energy metabolism

Carbon fixation is an important pathway for autotrophs living in various environments. Plants and cyanobacteria fix CO2 as organic compounds using solar energy mainly by the reductive pentose phosphate cycle (also called Calvin cycle, Calvin-Benson cycle, or Calvin-Benson-Bassham cycle). There are, at least, five additional carbon fixation pathways known to exist in autotrophic bacteria and archaea, which differ in reducing compounds, energy source, and oxygen sensitivity of enzymes. (i) The reductive citric acid cycle (Arnon-Buchanan cycle) is found in microaerophiles and anaerobes, such as green sulfur bacteria. In one complete turn of this cycle, four molecules of CO2 are fixed by the enzymes that are sensitive to oxygen, resulting in the production of one molecule of oxaloacetate, which is itself an intermediate of the cycle. (ii) The reductive acetyl-CoA pathway (Wood-Ljungdahl pathway) is found in strictly anaerobic bacteria and archaea (Proteobacteria, Planctomycetes, Spirochaetes, and Euryarchaeota), some of which are methane-forming. A bifunctional enzyme, carbon monoxide dehydrogenase/acetyl-CoA synthase, catalyzes the reactions from CO2 to CO and from CO2 to a methyl group, and then to generate acetyl-CoA. (iii) The 3-hydroxypropionate bicycle is found in some green non-sulphur bacteria of the family Chloroflexaceae. In one complete turn of this bicycle, three molecules of bicarbonate are converted into one molecule of pyruvate. In addition, this bicycle provides the secondary benefit of useful intermediates for biosynthesis: acetyl-CoA, glyoxylate, and succinyl-CoA. (iv) The hydroxypropionate-hydroxybutyrate cycle is found in aerobic Crenarchaeota, Acidianus, Metallosphaera, and Sulfolobales. Some of the intermediates and the carboxylation reactions are the same as in the 3-hydroxypropionate bicycle. One complete turn of this cycle generates two molecules of acetyl-CoA, one of which is reutilized in the the cycle and the other is removed for cell material biosynthesis. (v) The dicarboxylate-hydroxybutyrate cycle was named after its intermediates: succinate (a kind of dicarboxylate) and hydroxybutyrate. This cycle has been found only in Ignicoccus hospitals, a strictly anaerobic hyperthermophilic archaea. Recent genome study suggests that this cycle may exist in Desulfurococcales (to which Ignicoccus belongs) and Thermoproteales (a taxon close to the origin of archaea). The first half of the cycle, from acetyl-CoA to succinate-CoA, corresponds to the reductive citric acid cycle and the latter half of the cycle, from succinate-CoA to two molecules of acetyl-CoA, corresponds to the hydroxypropionate-hydroxybutyrate cycle.

Reactions:
* (S)-Methylmalonyl-CoA => (R)-Methylmalonyl-CoA. (R)-Methylmalonyl-CoA <=> (S)-Methylmalonyl-CoA (R02765, EC 5.1.99.1). Catalysed by methylmalonyl-CoA/ethylmalonyl-CoA epimerase: mce (V6K52_06585).
* (R)-Methylmalonyl-CoA <=> Succinyl-CoA (R00833, EC 5.4.99.2). Catalysed by methylmalonyl-CoA mutase: V6K52_05470, scpA (V6K52_05475).
* Succinate <=> Fumarate. Quinone + Succinate <=> Hydroquinone + Fumarate (R02164, EC 1.3.5.1). Catalysed by succinate dehydrogenase flavoprotein subunit: V6K52_16055.
* Fumarate <=> (S)-Malate. (S)-Malate <=> Fumarate + H2O (R01082, EC 4.2.1.2). Catalysed by fumarate hydratase, class II: fumC (V6K52_18755).
* L-Malyl-CoA <=> Acetyl-CoA + Glyoxylate (R00473, EC 4.1.3.24). Catalysed by malyl-CoA/(S)-citramalyl-CoA lyase: V6K52_05950.
* Propanoyl-CoA => L-erythro-3-Methylmalyl-CoA. Propanoyl-CoA + Glyoxylate <=> L-erythro-3-Methylmalyl-CoA (R00934, EC 4.1.3.24). Catalysed by malyl-CoA/(S)-citramalyl-CoA lyase: V6K52_05950.
* (3S)-Citramalyl-CoA <=> Acetyl-CoA + Pyruvate (R00237, EC 4.1.3.25). Catalysed by malyl-CoA/(S)-citramalyl-CoA lyase: V6K52_05950.
* Acetoacetyl-CoA => Acetyl-CoA. 2 Acetyl-CoA <=> CoA + Acetoacetyl-CoA (R00238, EC 2.3.1.9). Catalysed by acetyl-CoA C-acetyltransferase: V6K52_02170, V6K52_11025, V6K52_18785.
* Acetyl-CoA => Pyruvate. 2 Reduced ferredoxin + Acetyl-CoA + CO2 + 2 H+ <=> 2 Oxidized ferredoxin + Pyruvate + CoA (R01196, EC 1.2.7.11). Catalysed by 2-oxoglutarate/2-oxoacid ferredoxin oxidoreductase subunit beta: V6K52_04770.
* Succinate => Succinyl-CoA. ATP + Succinate + CoA <=> ADP + Orthophosphate + Succinyl-CoA (R00405, EC 6.2.1.5). Catalysed by succinyl-CoA synthetase alpha subunit: sucD (V6K52_15365); succinyl-CoA synthetase beta subunit: sucC (V6K52_15370).
* Succinyl-CoA => 2-Oxoglutarate. 2 Reduced ferredoxin + Succinyl-CoA + CO2 + 2 H+ <=> 2 Oxidized ferredoxin + 2-Oxoglutarate + CoA (R01197, EC 1.2.7.11, 1.2.7.3). Catalysed by 2-oxoglutarate/2-oxoacid ferredoxin oxidoreductase subunit beta: V6K52_04770.
* 2-Oxoglutarate => Isocitrate. Isocitrate + NADP+ <=> 2-Oxoglutarate + CO2 + NADPH + H+ (R00267, EC 1.1.1.42). Catalysed by isocitrate dehydrogenase: V6K52_15100.
* Isocitrate => cis-Aconitate. Isocitrate <=> cis-Aconitate + H2O (R01900, EC 4.2.1.3). Catalysed by aconitate hydratase A / 2-methylisocitrate dehydratase: acnA (V6K52_11520).
* cis-Aconitate => Citrate. Citrate <=> cis-Aconitate + H2O (R01325, EC 4.2.1.3). Catalysed by aconitate hydratase A / 2-methylisocitrate dehydratase: acnA.
* 5,10-Methylenetetrahydrofolate => 5-Methyltetrahydrofolate. 5-Methyltetrahydrofolate + NAD+ <=> 5,10-Methylenetetrahydrofolate + NADH + H+ (R07168, EC 1.5.1.54). Catalysed by methylenetetrahydrofolate reductase (NADH): metF (V6K52_11700).
* Acetate => Acetyl-CoA. ATP + Acetate + CoA <=> AMP + Diphosphate + Acetyl-CoA (R00235, EC 6.2.1.1). Catalysed by acetyl-CoA synthetase: acs (V6K52_03040).
